# Protein export - Aedes aegypti (yellow fever mosquito)
KEGG pathway aag03060
Organism: Aedes aegypti (yellow fever mosquito) (Eukaryotes > Animals > Insects > Diptera)
Projected from a reference pathway through KEGG orthologs, so not all of it need apply to this organism.
Class: Genetic Information Processing > Folding, sorting and degradation

[Genes]
* OXA1L (5568322): mitochondrial inner membrane protein OXA1L [K03217]
* Srp54k (5577191): signal recognition particle 54 kDa protein [K03106; EC 3.6.5.4]
* 5564972: protein transport protein Sec61 subunit alpha [K10956]
* 5573790: protein transport protein Sec61 subunit alpha [K10956]
* Sec61beta (5579041): protein transport protein Sec61 subunit beta [K09481]
* 5566551: protein transport protein Sec61 subunit gamma [K07342]
* Trp1 (5573492): translocation protein SEC62 [K12275]
* 110681383: translocation protein SEC63 homolog [K09540]
* 5569901: translocation protein SEC63 homolog [K09540]
* 110678530: heat shock 70 kDa protein cognate 3-like [K09490; EC 5.6.1.10]
* 110680222: heat shock 70 kDa protein cognate 3-like [K09490; EC 5.6.1.10]
* 110680223: heat shock 70 kDa protein cognate 3 [K09490; EC 5.6.1.10]
* 23687769: heat shock 70 kDa protein cognate 3 [K09490; EC 5.6.1.10]
* Srp9 (5566723): signal recognition particle 9 kDa protein [K03109]
* Srp14 (5568807): signal recognition particle 14 kDa protein [K03104]
* Srp72 (5578008): signal recognition particle subunit SRP72 [K03108]
* Srp68 (5572847): signal recognition particle subunit SRP68 [K03107]
* Srp19 (5565657): signal recognition particle 19 kDa protein [K03105]
* SrpRalpha (5579854): signal recognition particle receptor subunit alpha homolog [K13431]
* SrpRbeta (5572501): signal recognition particle receptor subunit beta [K12272]
* 5574421: ATPase ASNA1 homolog [K01551; EC 7.3.2.7, 7.3.-.-]
* 5577016: Golgi to ER traffic protein 4 homolog [K23387]
* 5563706: ubiquitin-like protein 4A-B [K23388]
* 5568734: large proline-rich protein bag6-A isoform X1 [K23390]
* Sgt (5578686): small glutamine-rich tetratricopeptide repeat-containing protein beta [K16365]
* 5575985: tail-anchored protein insertion receptor WRB [K22384]
* 5569988: transmembrane protein 208 [K27164]
* Spase12 (5565180): signal peptidase complex subunit 1 [K12946; EC 3.4.-.-]
* Spase25 (5578101): signal peptidase complex subunit 2 [K12947; EC 3.4.-.-]
* 110681388: signal peptidase complex subunit 3-like [K12948; EC 3.4.-.-]
* 5567470: signal peptidase complex subunit 3 [K12948; EC 3.4.-.-]
* twr (110674166): signal peptidase complex catalytic subunit SEC11A [K13280; EC 3.4.21.89]
* 5563711: mitochondrial inner membrane protease subunit 1 [K09647; EC 3.4.21.-]
* 5570512: mitochondrial inner membrane protease subunit 2 [K09648; EC 3.4.21.-]
